Malonyl-CoA biosynthesis in Candidatus Gullanella endobia

Class: Lipid metabolism. Proteins placed by automatic annotation (unreviewed entries).

Sub-pathway: malonyl-CoA from acetyl-CoA
Step 1 of 1: biotin carboxylase (EC 6.3.4.14). Genes: accC (FVIR_GE00286, A0A143WRC0)
  N(6)-biotinyl-L-lysyl-[protein] + hydrogencarbonate + ATP = N(6)-carboxybiotinyl-L-lysyl-[protein] + ADP + phosphate + H(+) [RHEA:13501]
Step 1 of 1: acetyl-CoA carboxytransferase (EC 2.1.3.15). Genes: accA (FVIR_GE00072, A0A143WQ00), accD (FVIR_GE00188, A0A143WQL9)
  N(6)-carboxybiotinyl-L-lysyl-[protein] + acetyl-CoA = N(6)-biotinyl-L-lysyl-[protein] + malonyl-CoA [RHEA:54728]
